# Biosynthesis of unsaturated fatty acids - Candidatus Protochlamydia naegleriophila
KEGG pathway pnl01040
Organism: Candidatus Protochlamydia naegleriophila (Prokaryotes > Bacteria > Chlamydiota > Protochlamydia)
Derived from the reference map by orthology, which does not show that the pathway is active here.
Class: Metabolism > Lipid metabolism

[Reactions]
  Stearoyl-CoA => Oleoyl-CoA. Stearoyl-CoA + 2 Ferrocytochrome b5 + Oxygen + 2 H+ <=> Oleoyl-CoA + 2 Ferricytochrome b5 + 2 H2O (R02222, EC 1.14.19.1). Catalysed by stearoyl-CoA desaturase (Delta-9 desaturase): PNK_0615.
  Palmitoyl-CoA => Palmitoleoyl-CoA. Palmitoyl-CoA + 2 Ferrocytochrome b5 + Oxygen + 2 H+ <=> Palmitoleoyl-CoA + 2 Ferricytochrome b5 + 2 H2O (R12173, EC 1.14.19.1). Catalysed by stearoyl-CoA desaturase (Delta-9 desaturase): PNK_0615.
